Pathway: Biosynthesis of unsaturated fatty acids - Mya arenaria (softshell)
KEGG pathway maea01040
Organism: Mya arenaria (softshell) (Eukaryotes > Animals > other Protostomes > Mollusks)
Projected from a reference pathway through KEGG orthologs, so not all of it need apply to this organism.
Only part of this genome's gene assignments is listed here.
Class: Metabolism > Lipid metabolism

beta-Oxidation, peroxisome, VLCFA (module M00861, partly present):
(1) (6Z,9Z,12Z,15Z,18Z,21Z)-Tetracosahexaenoyl-CoA => (2E,6Z,9Z,12Z,15Z,18Z,21Z)-Tetracosaheptaenoyl-CoA. Reaction R07934.
(2) (2E,6Z,9Z,12Z,15Z,18Z,21Z)-Tetracosaheptaenoyl-CoA => (3R,6Z,9Z,12Z,15Z,18Z,21Z)-3-Hydroxytetracosahexaenoyl-CoA. (3R,6Z,9Z,12Z,15Z,18Z,21Z)-3-Hydroxytetracosahexaenoyl-CoA <=> (2E,6Z,9Z,12Z,15Z,18Z,21Z)-Tetracosaheptaenoyl-CoA + H2O (R07935, EC 4.2.1.119). Catalysed by (3R)-3-hydroxyacyl-CoA dehydrogenase / 3a,7a,12a-trihydroxy-5b-cholest-24-enoyl-CoA hydratase / enoyl-CoA hydratase 2: 128227576.
(3) (3R,6Z,9Z,12Z,15Z,18Z,21Z)-3-Hydroxytetracosahexaenoyl-CoA => (6Z,9Z,12Z,15Z,18Z,21Z)-3-Oxotetracosahexaenoyl-CoA. (3R,6Z,9Z,12Z,15Z,18Z,21Z)-3-Hydroxytetracosahexaenoyl-CoA + NAD+ <=> (6Z,9Z,12Z,15Z,18Z,21Z)-3-Oxotetracosahexaenoyl-CoA + NADH + H+ (R07936, EC 1.1.1.-). Catalysed by (3R)-3-hydroxyacyl-CoA dehydrogenase / 3a,7a,12a-trihydroxy-5b-cholest-24-enoyl-CoA hydratase / enoyl-CoA hydratase 2: 128227576.
(4) (6Z,9Z,12Z,15Z,18Z,21Z)-3-Oxotetracosahexaenoyl-CoA => (4Z,7Z,10Z,13Z,16Z,19Z)-Docosahexaenoyl-CoA. (4Z,7Z,10Z,13Z,16Z,19Z)-Docosahexaenoyl-CoA + Acetyl-CoA <=> CoA + (6Z,9Z,12Z,15Z,18Z,21Z)-3-Oxotetracosahexaenoyl-CoA (R07937, EC 2.3.1.16). Catalysed by acetyl-CoA acyltransferase 1: 128236719.
(5) New starting compound: (6Z,9Z,12Z,15Z,18Z)-Tetracosapentaenoyl-CoA => (2E,6Z,9Z,12Z,15Z,18Z)-Tetracosahexaenoyl-CoA. Reaction R07950.
(6) (2E,6Z,9Z,12Z,15Z,18Z)-Tetracosahexaenoyl-CoA => (3R,6Z,9Z,12Z,15Z,18Z)-3-Hydroxytetracosapentaenoyl-CoA. (3R,6Z,9Z,12Z,15Z,18Z)-3-Hydroxytetracosapentaenoyl-CoA <=> (2E,6Z,9Z,12Z,15Z,18Z)-Tetracosahexaenoyl-CoA + H2O (R07951, EC 4.2.1.119). Catalysed by (3R)-3-hydroxyacyl-CoA dehydrogenase / 3a,7a,12a-trihydroxy-5b-cholest-24-enoyl-CoA hydratase / enoyl-CoA hydratase 2: 128227576.
(7) (3R,6Z,9Z,12Z,15Z,18Z)-3-Hydroxytetracosapentaenoyl-CoA => (6Z,9Z,12Z,15Z,18Z)-3-Oxotetracosapentaenoyl-CoA. (3R,6Z,9Z,12Z,15Z,18Z)-3-Hydroxytetracosapentaenoyl-CoA + NAD+ <=> (6Z,9Z,12Z,15Z,18Z)-3-Oxotetracosapentaenoyl-CoA + NADH + H+ (R07952, EC 1.1.1.-). Catalysed by (3R)-3-hydroxyacyl-CoA dehydrogenase / 3a,7a,12a-trihydroxy-5b-cholest-24-enoyl-CoA hydratase / enoyl-CoA hydratase 2: 128227576.
(8) (6Z,9Z,12Z,15Z,18Z)-3-Oxotetracosapentaenoyl-CoA => (4Z,7Z,10Z,13Z,16Z)-Docosapentaenoyl-CoA. (4Z,7Z,10Z,13Z,16Z)-Docosapentaenoyl-CoA + Acetyl-CoA <=> CoA + (6Z,9Z,12Z,15Z,18Z)-3-Oxotetracosapentaenoyl-CoA (R07953, EC 2.3.1.16). Catalysed by acetyl-CoA acyltransferase 1: 128236719.

Further reactions:
* Palmitoyl-CoA => 3-Oxostearoyl-CoA + CO2 + CoA. Malonyl-CoA + Palmitoyl-CoA <=> 3-Oxostearoyl-CoA + CoA + CO2 (R07758, EC 2.3.1.199). Catalysed by elongation of very long chain fatty acids protein 6: 128217764.
* NADPH + H+ + (2E)-Octadecenoyl-CoA => Stearoyl-CoA. (2E)-Octadecenoyl-CoA + NADPH + H+ <=> Stearoyl-CoA + NADP+ (R07761, EC 1.3.1.93). Catalysed by very-long-chain enoyl-CoA reductase: 128214198.
* Stearoyl-CoA => Oleoyl-CoA. Stearoyl-CoA + 2 Ferrocytochrome b5 + Oxygen + 2 H+ <=> Oleoyl-CoA + 2 Ferricytochrome b5 + 2 H2O (R02222, EC 1.14.19.1). Catalysed by stearoyl-CoA desaturase (Delta-9 desaturase): 128211486.
* Palmitoyl-CoA => Palmitoleoyl-CoA. Palmitoyl-CoA + 2 Ferrocytochrome b5 + Oxygen + 2 H+ <=> Palmitoleoyl-CoA + 2 Ferricytochrome b5 + 2 H2O (R12173, EC 1.14.19.1). Catalysed by stearoyl-CoA desaturase (Delta-9 desaturase): 128211486.

Other genes on the map:
* 128218378: elongation of very long chain fatty acids protein 5 [K10244; EC 2.3.1.199]
